Pathway: Styrene degradation - Desulfuromonas soudanensis
KEGG pathway des00643
Organism: Desulfuromonas soudanensis (Prokaryotes > Bacteria > Thermodesulfobacteriota > Desulfuromonas)
Derived from the reference map by orthology, which does not show that the pathway is active here.
Class: Metabolism > Xenobiotics biodegradation and metabolism

Reactions:
  Acrylic acid => Propenoyl-CoA. Acetyl-CoA + Acrylic acid <=> Acetate + Propenoyl-CoA (R05509, EC 2.8.3.12). Catalysed by glutaconate CoA-transferase, subunit A: DSOUD_0312; glutaconate CoA-transferase, subunit B: DSOUD_0313.
  3-Vinylcatechol => 2-Hydroxy-6-oxoocta-2,4,7-trienoate. 3-Vinylcatechol + Oxygen <=> 2-Hydroxy-6-oxoocta-2,4,7-trienoate (R05404, EC 1.13.11.2). Catalysed by catechol 2,3-dioxygenase: DSOUD_3121.
